Organism: Corynebacterium silvaticum. Proteins placed by automatic annotation (unreviewed entries).

Sub-pathway: UDP-N-acetyl-alpha-D-glucosamine from N-acetyl-alpha-D-glucosamine 1-phosphate
Step 1 of 1: UDP-N-acetylglucosamine diphosphorylase (EC 2.7.7.23); glucosamine-1-phosphate N-acetyltransferase (EC 2.3.1.157). Genes: glmU (CBE74_04330, A0A7Y4P890)
  N-acetyl-alpha-D-glucosamine 1-phosphate + UTP + H(+) = UDP-N-acetyl-alpha-D-glucosamine + diphosphate [RHEA:13509]
  alpha-D-glucosamine 1-phosphate + acetyl-CoA = N-acetyl-alpha-D-glucosamine 1-phosphate + CoA + H(+) [RHEA:13725]

Pathway: UDP-N-acetyl-alpha-D-glucosamine biosynthesis (nucleotide-sugar biosynthesis) in Corynebacterium silvaticum.
